Organism: Beta vulgaris subsp. vulgaris
Source: MapMan bin assignment (MapMan store resource 534)

Genes assigned to this bin (2):
- bv1_022670_uijs
- bv7_162520_mfxz

MapMan bin: Lipid metabolism > galactolipid and sulfolipid biosynthesis > phosphatidate phosphatase
Identifier: 5.3.1
Parent bin: Lipid metabolism > galactolipid and sulfolipid biosynthesis
